# CCL13
Organism: Macaca mulatta

Receptors in cell-cell communication lists:
- ACKR1 (Atypical chemokine receptor 1): listed by ConnectomeDB2025; inferred from the human pair; PMID 15358176
- ACKR2: listed by ConnectomeDB2025; inferred from the human pair; PMID 9405404
- ACKR4: listed by ConnectomeDB2025; inferred from the human pair; PMID 10734104
- CCR10: listed by ConnectomeDB2025; inferred from the human pair; PMID 9364936
- CCR2 (C-C chemokine receptor type 2): listed by ConnectomeDB2025; inferred from the human pair; PMID 12149192, 12554737, 9195948
- CCR3 (C-C chemokine receptor type 3): listed by ConnectomeDB2025; inferred from the human pair; PMID 12149192, 16339911, 9005985, 9276730
- CCR5 (C-C chemokine receptor type 5): listed by ConnectomeDB2025; inferred from the human pair; PMID 10477718, 9790730
- CXCR3: listed by ConnectomeDB2025; inferred from the human pair; PMID 9660793